A KEGG organism pathway
Organism: Salvelinus namaycush (lake trout) (Eukaryotes > Animals > Fishes > other Teleostei)
Genes are placed on KEGG's reference pathway by orthology. The organism may not use every step.

[Genes]
  120023181: tyrosine-protein kinase receptor TYRO3-like isoform X1 [K05116; EC 2.7.10.1]
  tyro3 (120060467): tyrosine-protein kinase receptor TYRO3 [K05116; EC 2.7.10.1]
  120034329: prohibitin-like [K17080]
  120035514: prohibitin [K17080]

This pathway is Virion - Flavivirus and Alphavirus - Salvelinus namaycush (lake trout).
KEGG pathway snh03264
Class: Genetic Information Processing > Information processing in viruses
